One subsystem of AGORA2 Micrococcus luteus RIT305, a genome-scale metabolic model of Micrococcus luteus RIT305, version 2.01: 10 reactions and 10 genes.
Reactions are grouped by the subsystem they have in other AGORA2 strains.

1. 4-amino-5-hydroxymethyl-2-methylpyrimidine synthetase
   5-amino-1-(5-phospho-D-ribosyl)imidazole + H2O => 4-Amino-5-hydroxymethyl-2-methylpyrimidine + glycolaldehyde + 0.5 O2 + phosphate  (cytoplasm)
   Genes: Micrococcus_luteus_RIT305__.RAST.CDS.497
   MetaNetX MNXR80464

2. hydroxymethylpyrimidine kinase (ATP), EC 2.7.1.49
   4-Amino-5-hydroxymethyl-2-methylpyrimidine + ATP => 4-Amino-2-methyl-5-phosphomethylpyrimidine + ADP + H+  (cytoplasm)
   Genes: Micrococcus_luteus_RIT305__.RAST.CDS.495
   MetaNetX MNXR2985

3. phosphomethylpyrimidine kinase, EC 2.7.4.7
   4-Amino-2-methyl-5-phosphomethylpyrimidine + ATP => 2-Methyl-4-amino-5-hydroxymethylpyrimidine diphosphate + ADP  (cytoplasm)
   Genes: Micrococcus_luteus_RIT305__.RAST.CDS.495
   MetaNetX MNXR69768

4. thiamine-phosphate diphosphorylase, EC 2.5.1.3
   2-Methyl-4-amino-5-hydroxymethylpyrimidine diphosphate + 4-Methyl-5-(2-phosphoethyl)-thiazole + H+ => Diphosphate + Thiamin monophosphate  (cytoplasm)
   Genes: Micrococcus_luteus_RIT305__.RAST.CDS.494
   MetaNetX MNXR55960

5. thiamine-phosphate kinase, EC 2.7.4.16
   ATP + Thiamin monophosphate => ADP + Thiamine diphosphate  (cytoplasm)
   Genes: Micrococcus_luteus_RIT305__.RAST.CDS.661

6. 4-amino-2-methyl-5-phosphomethylpyrimidine synthetase
   5-amino-1-(5-phospho-D-ribosyl)imidazole + H2O + NAD+ => 4-Amino-2-methyl-5-phosphomethylpyrimidine + 2 Formate + 3 H+ + NADH  (cytoplasm)
   MetaNetX MNXR68362

7. Glycine oxidase, EC 1.4.3.19
   Glycine + O2 => Hydrogen peroxide + Iminoglycine  (cytoplasm)
   Genes: Micrococcus_luteus_RIT305__.RAST.CDS.493
   MetaNetX MNXR94114

8. Glycine oxidase, EC 1.4.3.19, 1.4.3.3
   Glycine + H2O + O2 => glyoxylate + Hydrogen peroxide + Ammonium  (cytoplasm)
   Genes: Micrococcus_luteus_RIT305__.RAST.CDS.493

9. thiazole phosphate synthesis
   ATP + L-cysteine + 1-deoxy-D-xylulose 5-phosphate + L-tyrosine => 4-Hydroxy-benzyl alcohol + 4-Methyl-5-(2-phosphoethyl)-thiazole + L-alanine + AMP + CO2 + H2O + H+ + Diphosphate  (cytoplasm)
   Genes: unknown gene and (Micrococcus_luteus_RIT305__.RAST.CDS.984 or Micrococcus_luteus_RIT305__.RAST.CDS.1517) and Micrococcus_luteus_RIT305__.RAST.CDS.491 and unknown gene and (Micrococcus_luteus_RIT305__.RAST.CDS.490 or Micrococcus_luteus_RIT305__.RAST.CDS.2122) and unknown gene
   MetaNetX MNXR69971

10. Thiamin Pyrophosphokinase (Ec 2.7.6.2)
   ATP + Thiamin => AMP + H+ + Thiamine diphosphate  (cytoplasm)
   KEGG R00619; MetaNetX MNXR104886

Subsystem: Thiamine metabolism